# Carbon fixation pathways in prokaryotes - Acinetobacter bereziniae
KEGG pathway aber00720
Organism: Acinetobacter bereziniae (Prokaryotes > Bacteria > other Gammaproteobacteria > Acinetobacter)
Projected from a reference pathway through KEGG orthologs, so not all of it need apply to this organism.
Class: Metabolism > Energy metabolism

[Phosphate acetyltransferase-acetate kinase pathway, acetyl-CoA => acetate (module M00579, complete in this genome)]
1) Acetyl-CoA <=> Acetyl phosphate. Acetyl-CoA + Orthophosphate <=> CoA + Acetyl phosphate (R00230, EC 2.3.1.8). Catalysed by phosphate acetyltransferase: BSR55_17675.
2) Acetyl phosphate <=> Acetate. ATP + Acetate <=> ADP + Acetyl phosphate (R00315, EC 2.7.2.1). Catalysed by acetate kinase: BSR55_17670.

[Reductive citrate cycle (Arnon-Buchanan cycle) (module M00173, partly present)]
1) Acetyl-CoA => Pyruvate. Reaction R01196 or R10866. No gene is listed for this step.
2) Pyruvate => Phosphoenolpyruvate. ATP + Pyruvate + H2O <=> AMP + Phosphoenolpyruvate + Orthophosphate (R00199, EC 2.7.9.2). Catalysed by pyruvate, water dikinase: BSR55_12840.
3) Phosphoenolpyruvate => Oxaloacetate. Orthophosphate + Oxaloacetate <=> H2O + Phosphoenolpyruvate + CO2 (R00345, EC 4.1.1.31). Catalysed by phosphoenolpyruvate carboxylase: BSR55_01180, BSR55_20960.
4) Oxaloacetate => (S)-Malate. (S)-Malate + NAD+ <=> Oxaloacetate + NADH + H+ (R00342, EC 1.1.1.37). Catalysed by malate dehydrogenase: BSR55_18490.
5) (S)-Malate <=> Fumarate. (S)-Malate <=> Fumarate + H2O (R01082, EC 4.2.1.2). Catalysed by fumarate hydratase, class I: BSR55_17690; fumarate hydratase, class II: BSR55_10335.
6) Fumarate <=> Succinate. Quinone + Succinate <=> Hydroquinone + Fumarate (R02164, EC 1.3.5.1). Catalysed by succinate dehydrogenase flavoprotein subunit: BSR55_15490; succinate dehydrogenase iron-sulfur subunit: BSR55_15485; succinate dehydrogenase cytochrome b subunit: BSR55_15500; succinate dehydrogenase membrane anchor subunit: BSR55_15495.
7) Succinate => Succinyl-CoA. ATP + Succinate + CoA <=> ADP + Orthophosphate + Succinyl-CoA (R00405, EC 6.2.1.5). Catalysed by succinyl-CoA synthetase alpha subunit: BSR55_15460; succinyl-CoA synthetase beta subunit: BSR55_15465.
8) Succinyl-CoA => 2-Oxoglutarate. Reaction R01197. No gene is listed for this step.
9) 2-Oxoglutarate => Isocitrate. Isocitrate + NADP+ <=> 2-Oxoglutarate + CO2 + NADPH + H+ (R00267, EC 1.1.1.42). Catalysed by isocitrate dehydrogenase: BSR55_14800, BSR55_14810.
10) Isocitrate => cis-Aconitate. Isocitrate <=> cis-Aconitate + H2O (R01900, EC 4.2.1.3). Catalysed by aconitate hydratase: BSR55_03425.
11) cis-Aconitate => Citrate. Citrate <=> cis-Aconitate + H2O (R01325, EC 4.2.1.3). Catalysed by aconitate hydratase: BSR55_03425.
12) Citrate => (3S)-Citryl-CoA. Reaction R01322. No gene is listed for this step.
13) (3S)-Citryl-CoA => Oxaloacetate + Acetyl-CoA. Reaction R00354. No gene is listed for this step.

[Further reactions]
* Acetyl-CoA => Malonyl-CoA. ATP + Acetyl-CoA + HCO3- <=> ADP + Orthophosphate + Malonyl-CoA (R00742, EC 6.4.1.2). Catalysed by acetyl-CoA carboxylase, biotin carboxylase subunit: BSR55_11760; acetyl-CoA carboxylase carboxyl transferase subunit alpha: BSR55_04090; acetyl-CoA carboxylase carboxyl transferase subunit beta: BSR55_18030; acetyl-CoA carboxylase biotin carboxyl carrier protein: BSR55_11755.
* Acetoacetyl-CoA => Acetyl-CoA. 2 Acetyl-CoA <=> CoA + Acetoacetyl-CoA (R00238, EC 2.3.1.9). Catalysed by acetyl-CoA C-acetyltransferase: BSR55_12430, BSR55_13660, BSR55_18090.
* 10-Formyltetrahydrofolate => 5,10-Methenyltetrahydrofolate. 5,10-Methenyltetrahydrofolate + H2O <=> 10-Formyltetrahydrofolate + H+ (R01655, EC 3.5.4.9). Catalysed by methylenetetrahydrofolate dehydrogenase (NADP+) / methenyltetrahydrofolate cyclohydrolase: BSR55_05230.
* 5,10-Methenyltetrahydrofolate => 5,10-Methylenetetrahydrofolate. 5,10-Methylenetetrahydrofolate + NADP+ <=> 5,10-Methenyltetrahydrofolate + NADPH (R01220, EC 1.5.1.5). Catalysed by methylenetetrahydrofolate dehydrogenase (NADP+) / methenyltetrahydrofolate cyclohydrolase: BSR55_05230.
* 5,10-Methylenetetrahydrofolate => 5-Methyltetrahydrofolate. 5-Methyltetrahydrofolate + NAD+ <=> 5,10-Methylenetetrahydrofolate + NADH + H+ (R07168, EC 1.5.1.54). Catalysed by methylenetetrahydrofolate reductase (NADH): BSR55_14220, BSR55_14880.
* Acetate => Acetyl-CoA. ATP + Acetate + CoA <=> AMP + Diphosphate + Acetyl-CoA (R00235, EC 6.2.1.1). Catalysed by acetyl-CoA synthetase: BSR55_00655, BSR55_10900, BSR55_12745.

[Modules complete in this genome]
* Phosphate acetyltransferase-acetate kinase pathway, acetyl-CoA => acetate (M00579)
